L-methionine biosynthesis via salvage pathway in Photobacterium marinum

Class: Amino-acid biosynthesis. Proteins placed by automatic annotation (unreviewed entries).

Sub-pathway: S-methyl-5-thio-alpha-D-ribose 1-phosphate from S-methyl-5'-thioadenosine (hydrolase route)
Step 1 of 2: adenosylhomocysteine nucleosidase (EC 3.2.2.9); methylthioadenosine nucleosidase (EC 3.2.2.16). Genes: mtnN (C942_03754, L8J3X9)
  S-methyl-5'-thioadenosine + H2O = 5-(methylsulfanyl)-D-ribose + adenine [RHEA:13617]
  5'-deoxyadenosine + H2O = 5-deoxy-D-ribose + adenine [RHEA:29859]
  S-adenosyl-L-homocysteine + H2O = S-(5-deoxy-D-ribos-5-yl)-L-homocysteine + adenine [RHEA:17805]
